Organism: Roseibium aggregatum. Proteins placed by automatic annotation (unreviewed entries).

Member: ribonucleoside-diphosphate reductase (EC 1.17.4.1). Genes: nrdF2 (LAL4801_05255, A0A0M6Y9L8), nrdE (LAL4801_05254, A0A0M6Y9L9)
  a 2'-deoxyribonucleoside 5'-diphosphate + [thioredoxin]-disulfide + H2O = a ribonucleoside 5'-diphosphate + [thioredoxin]-dithiol [RHEA:23252]

Pathway: DNA replication (genetic information processing) in Roseibium aggregatum.
